Protein homeostasis > ubiquitin-proteasome system > ubiquitin-fold protein conjugation > Cullin-based ubiquitylation complexes > CUL4-DDB1 E3 ubiquitin ligase complexes > substrate adaptor activities
Sequoiadendron giganteum, MapMan bin assignment (PLAZA 5.0)

Identifier: 19.2.2.8.3.4
Parent bin: Protein homeostasis > ubiquitin-proteasome system > ubiquitin-fold protein conjugation > Cullin-based ubiquitylation complexes > CUL4-DDB1 E3 ubiquitin ligase complexes
Child terms with annotated genes: Protein homeostasis > ubiquitin-proteasome system > ubiquitin-fold protein conjugation > Cullin-based ubiquitylation complexes > CUL4-DDB1 E3 ubiquitin ligase complexes > substrate adaptor activities > substrate adaptor (OZS3) (2); Protein homeostasis > ubiquitin-proteasome system > ubiquitin-fold protein conjugation > Cullin-based ubiquitylation complexes > CUL4-DDB1 E3 ubiquitin ligase complexes > substrate adaptor activities > substrate adaptor (ABD1) (2); Protein homeostasis > ubiquitin-proteasome system > ubiquitin-fold protein conjugation > Cullin-based ubiquitylation complexes > CUL4-DDB1 E3 ubiquitin ligase complexes > substrate adaptor activities > substrate adaptor (ASG2) (1); Protein homeostasis > ubiquitin-proteasome system > ubiquitin-fold protein conjugation > Cullin-based ubiquitylation complexes > CUL4-DDB1 E3 ubiquitin ligase complexes > substrate adaptor activities > COP1-SPA substrate adaptor subcomplex (4)

Protein homeostasis > ubiquitin-proteasome system > ubiquitin-fold protein conjugation > Cullin-based ubiquitylation complexes > CUL4-DDB1 E3 ubiquitin ligase complexes > substrate adaptor activities > substrate adaptor (OZS3) (2):
SEGI_33423, SEGI_26680

Protein homeostasis > ubiquitin-proteasome system > ubiquitin-fold protein conjugation > Cullin-based ubiquitylation complexes > CUL4-DDB1 E3 ubiquitin ligase complexes > substrate adaptor activities > substrate adaptor (ABD1) (2):
SEGI_10308, SEGI_20167

Protein homeostasis > ubiquitin-proteasome system > ubiquitin-fold protein conjugation > Cullin-based ubiquitylation complexes > CUL4-DDB1 E3 ubiquitin ligase complexes > substrate adaptor activities > substrate adaptor (ASG2) (1):
SEGI_24481

Protein homeostasis > ubiquitin-proteasome system > ubiquitin-fold protein conjugation > Cullin-based ubiquitylation complexes > CUL4-DDB1 E3 ubiquitin ligase complexes > substrate adaptor activities > COP1-SPA substrate adaptor subcomplex (4):
SEGI_23822, SEGI_04755, SEGI_41510, SEGI_04250
